Vitamins and Cofactor Biosynthesis in Tangfeifania diversioriginum DSM 27063
Subsystem of EMBL GEMs Tangfeifania diversioriginum DSM 27063, a genome-scale metabolic model of Tangfeifania diversioriginum DSM 27063. It holds 4 reactions and 3 genes.
The model file names no subsystems; reactions are grouped by the subsystem or pathway that their identifiers have in BiGG, VMH, KEGG or MetaCyc, so a group may be only a fragment of its pathway.

1. Acyl Carrier Protein Synthase (ACPS), EC 3.6.1.-
   CoA + H2O -> 2 H+ + Pantetheine 4'-phosphate + Adenosine 3',5'-bisphosphate  (cytosol)
   Genes: WP_073173119.1

2. Oxygen Independent coproporphyrinogen-III oxidase (CPPPGOAN2)
   2 S-Adenosyl-L-methionine + Coproporphyrinogen III + 2 NADPH + 2 Ferredoxin (oxidized form 4:2) -> 2 CO2 + 2 5'-Deoxyadenosine + 2 H+ + 2 L-Methionine + 2 NADP+ + Protoporphyrinogen IX + 2 Ferredoxin (reduced form 4:2)  (cytosol)
   Genes: WP_073167801.1

3. Protoporphyrinogen oxidase (anaerobic, FAD) (PPPGO4)
   3 FAD + Protoporphyrinogen IX -> 3 FADH2 + Protoporphyrin  (cytosol)
   Genes: WP_073170202.1

4. Phosphopantothenate-cysteine ligase (PPNCL), EC 6.3.2.5
   D-4'-Phosphopantothenate + CTP + L-Cysteine -> N-((R)-4-Phosphopantothenoyl)-L-cysteine + CDP + H+ + Phosphate  (cytosol)

Genes: WP_073173119.1, WP_073167801.1, WP_073170202.1